D-glucarate degradation in Saccharothrix variisporea

Class: Carbohydrate acid metabolism. Proteins placed by automatic annotation (unreviewed entries).

Sub-pathway: 2,5-dioxopentanoate from D-glucarate
Step 2 of 2: 5-dehydro-4-deoxyglucarate dehydratase (EC 4.2.1.41). Genes: DFJ66_2939 (A0A495X5T0)
  5-dehydro-4-deoxy-D-glucarate + H(+) = 2,5-dioxopentanoate + CO2 + H2O [RHEA:24608]
